Organism: Panicum hallii
Source: MapMan bin assignment (PLAZA 5.0)

Genes assigned to this bin (1):
- Pahal.7G329200

MapMan bin: Lipid metabolism > glycerolipid biosynthesis > phosphatidate > lyso-glycerophospholipid acyltransferase
Identifier: 5.2.1.5
Parent bin: Lipid metabolism > glycerolipid biosynthesis > phosphatidate
